7,8-dihydroneopterin triphosphate biosynthesis in Parvularcula marina

Class: Cofactor biosynthesis. Proteins placed by automatic annotation (unreviewed entries).

Sub-pathway: 7,8-dihydroneopterin triphosphate from GTP
Step 1 of 1: GTP cyclohydrolase I (EC 3.5.4.16). Genes: folE (DX908_07055, A0A371RI00), folE (DX908_10495, A0A371RJN5)
  GTP + H2O = 7,8-dihydroneopterin 3'-triphosphate + formate + H(+) [RHEA:17473]
